Pyrimidine synthesis in Dorea formicigenerans ERR1022384
Subsystem of AGORA2 Dorea formicigenerans ERR1022384, a genome-scale metabolic model of Dorea formicigenerans ERR1022384, version 2.01. It holds 12 reactions and 18 genes.

reaction | equation | compartment | EC | gene rule | PMID
Carbamoyl-Phosphate Synthase (Glutamine-Hydrolysing) | 2 ATP + L-glutamine + Water + Bicarbonate -> 2 ADP + Carbamoyl phosphate + L-glutamate + 2 proton + hydrogenphosphate | cytosol | 6.3.5.5 | ERR1022384.contigs.RAST.CDS.118 and ERR1022384.contigs.RAST.CDS.117 | -
aspartate carbamoyltransferase | L-aspartate + Carbamoyl phosphate -> N-Carbamoyl-L-aspartate + proton + hydrogenphosphate | cytosol | 2.1.3.2 | ERR1022384.contigs.RAST.CDS.2836 or ERR1022384.contigs.RAST.CDS.2835 | -
Dihydroorotase | (S)-dihydroorotate + Water <-> N-Carbamoyl-L-aspartate + proton | cytosol | 3.5.2.3 | ERR1022384.contigs.RAST.CDS.993 | -
CTP Synthase (Glutamine) | ATP + L-glutamine + Water + UTP -> ADP + CTP + L-glutamate + 2 proton + hydrogenphosphate | cytosol | 6.3.4.2 | ERR1022384.contigs.RAST.CDS.1565 | -
dihydoorotic acid dehydrogenase (quinone8) | (S)-dihydroorotate + Ubiquinone-8 -> Orotate + Ubiquinol-8 | cytosol | 1.3.5.2 | ERR1022384.contigs.RAST.CDS.2572 and ERR1022384.contigs.RAST.CDS.2571 | -
Orotidine-5-phosphate pyrophosphate phosphoribosyltransferase | Orotate + 5-Phospho-alpha-D-ribose 1-diphosphate -> Orotidine 5-phosphate + Diphosphate | cytosol | 2.4.2.10 | ERR1022384.contigs.RAST.CDS.2601 | -
Orotidine-5-Phosphate Decarboxylase | proton + Orotidine 5-phosphate -> Carbon dioxide + UMP | cytosol | 4.1.1.23 | ERR1022384.contigs.RAST.CDS.2570 | -
dihydroorotic acid (menaquinone-8) | (S)-dihydroorotate + Menaquinone 8 -> Menaquinol 8 + Orotate | cytosol | 1.3.5.2 | ERR1022384.contigs.RAST.CDS.2571 and ERR1022384.contigs.RAST.CDS.2572 | -
Uridine Kinase (ATP:Uridine) | ATP + Uridine -> ADP + proton + UMP | cytosol | 2.7.1.213, 2.7.1.48 | ERR1022384.contigs.RAST.CDS.2802 | -
uridine kinase (GTP:Uridine) | GTP + Uridine -> GDP + proton + UMP | cytosol | 2.7.1.48 | ERR1022384.contigs.RAST.CDS.2802 | -
uridine kinase (ITP:Uridine) | ITP(3-) + Uridine -> proton + IDP(3-) + UMP | cytosol | 2.7.1.48 | ERR1022384.contigs.RAST.CDS.2802 | -
yUMP synthetase | alpha-D-Ribose 5-phosphate + uracil <-> Water + Pseudouridine 5-phosphate | cytosol | 4.2.1.70 | ((ERR1022384.contigs.RAST.CDS.2761 or ERR1022384.contigs.RAST.CDS.1658 or ERR1022384.contigs.RAST.CDS.581) and ERR1022384.contigs.RAST.CDS.2873) or unknown genes and ERR1022384.contigs.RAST.CDS.2651 and ERR1022384.contigs.RAST.CDS.2655 and ERR1022384.contigs.RAST.CDS.1335) | -